Pantothenate and CoA biosynthesis in unclassified Lachnospiraceae (metagenomic species pangenome msp_0848)
Subsystem of Gut microbiome atlas model msp_0848, a genome-scale metabolic model of unclassified Lachnospiraceae (metagenomic species pangenome msp_0848). It holds 12 reactions.
The model file names no subsystems; reactions are grouped by the subsystem or pathway that their identifiers have in BiGG, VMH, KEGG or MetaCyc, so a group may be only a fragment of its pathway.

- ATP + Pantetheine → ADP + Phosphopantetheine in the cytosol. ATP:pantothenate 4'-phosphotransferase (EC 2.7.1.33, 2.7.1.34), no gene assigned.
- ATP + Phosphopantetheine ⇌ PPi + Dephospho-CoA in the cytosol. ATP:pantetheine-4'-phosphate adenylyltransferase (EC 2.7.7.3), no gene assigned.
- ATP + Dephospho-CoA → ADP + CoA in the cytosol. ATP:dephospho-CoA 3'-phosphotransferase (EC 2.7.1.24), no gene assigned.
- NADPH + H+ + ALCTT → NADP + 2,3-Dihydroxy-isovalerate in the cytosol. 2,3-Dihydroxy-3-methylbutanoate:NADP+ oxidoreductase (isomerizing) (EC 1.1.1.86), no gene assigned.
- 2,3-Dihydroxy-isovalerate → H2O + 3-Methyl-2-oxobutanoate in the cytosol. 2,3-Dihydroxy-3-methylbutanoate hydro-lyase (EC 4.2.1.9), no gene assigned.
- H2O + 3-Methyl-2-oxobutanoate + 5-10-Methylenetetrahydrofolate ⇌ Tetrahydrofolate + 2-Dehydropantoate in the cytosol. 5,10-Methylenetetrahydrofolate:3-methyl-2-oxobutanoate (EC 2.1.2.11), no gene assigned.
- NADPH + H+ + 2-Dehydropantoate → NADP + Pantoate in the cytosol. (R)-Pantoate:NADP+ 2-oxidoreductase (EC 1.1.1.169), no gene assigned.
- ATP + N-Pantothenoylcysteine ⇌ ADP + (R)-4'-Phosphopantothenoyl-L-cysteine in the cytosol. ATP:pantothenate 4'-phosphotransferase (EC 2.7.1.33), no gene assigned.
- H+ + (R)-4'-Phosphopantothenoyl-L-cysteine → CO2 + Phosphopantetheine in the cytosol. N-[(R)-4'-Phosphopantothenoyl]-L-cysteine carboxy-lyase (EC 4.1.1.36), no gene assigned.
- CoA + apo-ACP → Adenosine 3-5-bisphosphate + ACP in the cytosol. CoA:apo-[acyl-carrier-protein] pantetheinephosphotransferase (EC 2.7.8.7), no gene assigned.
- ATP + PAN → ADP + 4-phosphopantothenate in the cytosol. ATP:pantothenate 4'-phosphotransferase (EC 2.7.1.33), no gene assigned.
- CTP + L-Cysteine + 4-phosphopantothenate → PPi + CMP + (R)-4'-Phosphopantothenoyl-L-cysteine in the cytosol. phosphopantothenate-cysteine ligase (EC 6.3.2.5), no gene assigned.